Lipoprotein biosynthesis (signal peptide cleavage) in Ancylomarina euxina

Class: Protein modification. Proteins placed by automatic annotation (unreviewed entries).

Other members. Genes: lspA (DWB61_13095, A0A425XYS6)
